Protein pupylation in Brevibacterium luteolum

Class: Protein modification. Proteins placed by automatic annotation (unreviewed entries).

Other members. Genes: pafA (CJ198_01435, A0A2N6PKL1)
